Target: Dhrsx
Organism: Rattus norvegicus (translated from human by orthology)
Identifier: A0A8J8YGQ6

Regulation collected from pathway and interaction resources:
- A0A0G2JSI8 regulates transcription of Dhrsx [HTRIdb; PMID 20610535]